Organism: Durio zibethinus. Proteins placed by automatic annotation (unreviewed entries).

Sub-pathway: 5-aminolevulinate from L-glutamyl-tRNA(Glu)
Step 1 of 2: glutamyl-tRNA reductase (EC 1.2.1.70). Genes: LOC111282611 (A0A6P5XE49), LOC111312492 (A0A6P6AUG4), LOC111315500 (A0A6P6B753)
  (S)-4-amino-5-oxopentanoate + tRNA(Glu) + NADP(+) = L-glutamyl-tRNA(Glu) + NADPH + H(+) [RHEA:12344]
Step 2 of 2: glutamate-1-semialdehyde 2,1-aminomutase (EC 5.4.3.8). Genes: LOC111285138 (A0A6P5XP78), LOC111289376 (A0A6P5Y6Q9), LOC111314011 (A0A6P6B0R2)
  (S)-4-amino-5-oxopentanoate = 5-aminolevulinate [RHEA:14265]

Sub-pathway: coproporphyrinogen-III from 5-aminolevulinate
Step 1 of 4: porphobilinogen synthase (EC 4.2.1.24). Genes: LOC111298263 (A0A6P5Z8E7), LOC111315646 (A0A6P6B7X1)
  2 5-aminolevulinate = porphobilinogen + 2 H2O + H(+) [RHEA:24064]
Step 3 of 4: uroporphyrinogen-III synthase (EC 4.2.1.75). Genes: LOC111312639 (A0A6P6AV90), LOC111315413 (A0A6P6B6M4)
  hydroxymethylbilane = uroporphyrinogen III + H2O [RHEA:18965]
Step 4 of 4: uroporphyrinogen decarboxylase (EC 4.1.1.37). Genes: LOC111275910 (A0A6P5WMC4), LOC111293965 (A0A6P5YRA8), LOC111297881 (A0A6P5Z659)
  uroporphyrinogen III + 4 H(+) = coproporphyrinogen III + 4 CO2 [RHEA:19865]

Sub-pathway: protoporphyrinogen-IX from coproporphyrinogen-III (O2 route)
Step 1 of 1: coproporphyrinogen oxidase (EC 1.3.3.3). Genes: LOC111305633 (A0A6P6A2W9)
  coproporphyrinogen III + O2 + 2 H(+) = protoporphyrinogen IX + 2 CO2 + 2 H2O [RHEA:18257]

Sub-pathway: protoporphyrin-IX from protoporphyrinogen-IX
Step 1 of 1: protoporphyrinogen oxidase (EC 1.3.3.4). Genes: LOC111304931 (A0A6P5ZYA1), LOC111314019 (A0A6P6B143), LOC111316558 (A0A6P6BB03)
  protoporphyrinogen IX + 3 O2 = protoporphyrin IX + 3 H2O2 [RHEA:25576]

Not placed at a step:
Other members. Genes: LOC111282267 (A0A6P5XCD3), LOC111300902 (A0A6P5ZH77), LOC111309219 (A0A6P6AGD0)

Pathway: protoporphyrin-IX biosynthesis (porphyrin-containing compound metabolism) in Durio zibethinus.
